Organism: Halomonas elongata DSM 2581. Proteins placed by automatic annotation (unreviewed entries).

Sub-pathway: glycine from L-serine
Step 1 of 1: glycine hydroxymethyltransferase (EC 2.1.2.1). Genes: glyA2 (HELO_3449, E1V6V4), glyA1 (HELO_3598, E1V7P4)
  (6R)-5,10-methylene-5,6,7,8-tetrahydrofolate + glycine + H2O = (6S)-5,6,7,8-tetrahydrofolate + L-serine [RHEA:15481]

Pathway: glycine biosynthesis (amino-acid biosynthesis) in Halomonas elongata DSM 2581.
